# Folate biosynthesis - Xanthomonas theicola
KEGG pathway xth00790
Organism: Xanthomonas theicola (Prokaryotes > Bacteria > other Gammaproteobacteria > Xanthomonas)
Projected from a reference pathway through KEGG orthologs, so not all of it need apply to this organism.
Only part of this genome's gene assignments is listed here.
Class: Metabolism > Metabolism of cofactors and vitamins

[Tetrahydrofolate biosynthesis, GTP => THF (module M00126, complete in this genome)]
1. GTP => Formamidopyrimidine nucleoside triphosphate. GTP + H2O <=> Formamidopyrimidine nucleoside triphosphate (R00428, EC 3.5.4.16). Catalysed by GTP cyclohydrolase IA: folE (G4Q83_00130).
2. Formamidopyrimidine nucleoside triphosphate => 2,5-Diaminopyrimidine nucleoside triphosphate. Formamidopyrimidine nucleoside triphosphate + H2O <=> 2,5-Diaminopyrimidine nucleoside triphosphate + Formate (R05046, EC 3.5.4.16). Catalysed by GTP cyclohydrolase IA: folE.
3. 2,5-Diaminopyrimidine nucleoside triphosphate <=> 2,5-Diamino-6-(5'-triphosphoryl-3',4'-trihydroxy-2'-oxopentyl)-amino-4-oxopyrimidine (R05048, EC 3.5.4.16). Catalysed by GTP cyclohydrolase IA: folE.
4. 2,5-Diamino-6-(5'-triphosphoryl-3',4'-trihydroxy-2'-oxopentyl)-amino-4-oxopyrimidine => 7,8-Dihydroneopterin 3'-triphosphate. 7,8-Dihydroneopterin 3'-triphosphate + H2O <=> 2,5-Diamino-6-(5'-triphosphoryl-3',4'-trihydroxy-2'-oxopentyl)-amino-4-oxopyrimidine (R04639, EC 3.5.4.16). Catalysed by GTP cyclohydrolase IA: folE.
5. 7,8-Dihydroneopterin 3'-triphosphate => Dihydroneopterin phosphate. Reaction R04638.
6. Dihydroneopterin phosphate => 7,8-Dihydroneopterin. Reaction R04621.
  Alternative to steps 5-6: 7,8-Dihydroneopterin 3'-triphosphate => 7,8-Dihydroneopterin. 7,8-Dihydroneopterin 3'-triphosphate + 3 H2O <=> 7,8-Dihydroneopterin + 3 Orthophosphate (R04620, EC 3.1.3.1). Catalysed by alkaline phosphatase: G4Q83_01755.
7. 7,8-Dihydroneopterin => 6-(Hydroxymethyl)-7,8-dihydropterin. 7,8-Dihydroneopterin <=> Glycolaldehyde + 6-(Hydroxymethyl)-7,8-dihydropterin (R03504, EC 4.1.2.25). Catalysed by 7,8-dihydroneopterin aldolase/epimerase/oxygenase: folB (G4Q83_21725).
8. 6-(Hydroxymethyl)-7,8-dihydropterin => 6-Hydroxymethyl-7,8-dihydropterin diphosphate. ATP + 6-(Hydroxymethyl)-7,8-dihydropterin <=> AMP + 6-Hydroxymethyl-7,8-dihydropterin diphosphate (R03503, EC 2.7.6.3). Catalysed by 2-amino-4-hydroxy-6-hydroxymethyldihydropteridine diphosphokinase: folK (G4Q83_08005), folK (G4Q83_19330).
9. From the product of step 7: 6-(Hydroxymethyl)-7,8-dihydropterin => Dihydropteroate. 6-(Hydroxymethyl)-7,8-dihydropterin + 4-Aminobenzoate <=> Dihydropteroate + H2O (R03066, EC 2.5.1.15). Catalysed by dihydropteroate synthase: folP (G4Q83_09965).
10. From the product of step 8: 6-Hydroxymethyl-7,8-dihydropterin diphosphate => Dihydropteroate. 6-Hydroxymethyl-7,8-dihydropterin diphosphate + 4-Aminobenzoate <=> Diphosphate + Dihydropteroate (R03067, EC 2.5.1.15). Catalysed by dihydropteroate synthase: folP.
11. Dihydropteroate => Dihydrofolate. ATP + Dihydropteroate + L-Glutamate <=> ADP + Orthophosphate + Dihydrofolate (R02237, EC 6.3.2.12, 6.3.2.17). Catalysed by dihydrofolate synthase / folylpolyglutamate synthase: folC (G4Q83_14595).
12. Dihydrofolate <=> Tetrahydrofolate. Tetrahydrofolate + NAD+ <=> Dihydrofolate + NADH + H+ (R00936, EC 1.5.1.3). Catalysed by dihydrofolate reductase: G4Q83_21940. Alternatively: Tetrahydrofolate + NADP+ <=> Dihydrofolate + NADPH + H+ (R00939, EC 1.5.1.3). Catalysed by dihydrofolate reductase: G4Q83_21940.

[PreQ1 biosynthesis, GTP => 7-Aminomethyl-7-deazaguanine (module M00988, complete in this genome)]
1. GTP => Formamidopyrimidine nucleoside triphosphate. Reaction R00428 (folE), as in step 1 of module M00126.
2. Formamidopyrimidine nucleoside triphosphate => 2,5-Diaminopyrimidine nucleoside triphosphate. Reaction R05046 (folE), as in step 2 of module M00126.
3. 2,5-Diaminopyrimidine nucleoside triphosphate => 2,5-Diamino-6-(5'-triphosphoryl-3',4'-trihydroxy-2'-oxopentyl)-amino-4-oxopyrimidine. Reaction R05048 (folE), as in step 3 of module M00126.
4. 2,5-Diamino-6-(5'-triphosphoryl-3',4'-trihydroxy-2'-oxopentyl)-amino-4-oxopyrimidine => 7,8-Dihydroneopterin 3'-triphosphate. Reaction R04639 (folE), as in step 4 of module M00126.
5. 7,8-Dihydroneopterin 3'-triphosphate => 6-Carboxy-5,6,7,8-tetrahydropterin. 7,8-Dihydroneopterin 3'-triphosphate + H2O <=> 6-Carboxy-5,6,7,8-tetrahydropterin + Acetaldehyde + Triphosphate (R09959, EC 4.1.2.50). Catalysed by 6-pyruvoyltetrahydropterin/6-carboxytetrahydropterin synthase: queD (G4Q83_09195).
6. 6-Carboxy-5,6,7,8-tetrahydropterin => 7-Carboxy-7-carbaguanine. 6-Carboxy-5,6,7,8-tetrahydropterin <=> 7-Carboxy-7-carbaguanine + Ammonia (R10002, EC 4.3.99.3). Catalysed by 7-carboxy-7-deazaguanine synthase: queE (G4Q83_08845).
7. 7-Carboxy-7-carbaguanine => 7-Cyano-7-carbaguanine. 2 ATP + Ammonia + 7-Carboxy-7-carbaguanine <=> 2 AMP + 2 Diphosphate + 7-Cyano-7-carbaguanine (R09978, EC 6.3.4.20). Catalysed by 7-cyano-7-deazaguanine synthase: queC (G4Q83_08840).
8. 7-Cyano-7-carbaguanine => 7-Aminomethyl-7-carbaguanine. 7-Aminomethyl-7-carbaguanine + 2 NADP+ <=> 7-Cyano-7-carbaguanine + 2 NADPH + 2 H+ (R07605, EC 1.7.1.13). Catalysed by 7-cyano-7-deazaguanine reductase: queF (G4Q83_19940).

[Molybdenum cofactor biosynthesis, GTP => molybdenum cofactor (module M00880, complete in this genome)]
1. GTP => (8S)-3',8-Cyclo-7,8-dihydroguanosine 5'-triphosphate. GTP + S-Adenosyl-L-methionine + Reduced acceptor <=> (8S)-3',8-Cyclo-7,8-dihydroguanosine 5'-triphosphate + 5'-Deoxyadenosine + L-Methionine + Acceptor (R09394, EC 4.1.99.22). Catalysed by GTP 3',8-cyclase: moaA (G4Q83_06185).
2. (8S)-3',8-Cyclo-7,8-dihydroguanosine 5'-triphosphate => Precursor Z. (8S)-3',8-Cyclo-7,8-dihydroguanosine 5'-triphosphate + H2O <=> Precursor Z + Diphosphate (R11372, EC 4.6.1.17). Catalysed by cyclic pyranopterin monophosphate synthase: moaC (G4Q83_06190).
3. Precursor Z => Molybdopterin. Precursor Z + 2 Thiocarboxy-[sulfur-carrier protein] <=> Molybdopterin + 2 Sulfur-carrier protein (R09395, EC 2.8.1.12). Catalysed by molybdopterin synthase catalytic subunit: G4Q83_06200.
4. Molybdopterin => Adenylated molybdopterin. ATP + Molybdopterin <=> Diphosphate + Adenylated molybdopterin (R09726, EC 2.7.7.75). Catalysed by molybdopterin adenylyltransferase: moaB (G4Q83_00045).
5. Adenylated molybdopterin => Molybdoenzyme molybdenum cofactor. Adenylated molybdopterin + Molybdate <=> Molybdoenzyme molybdenum cofactor + AMP + H2O (R09735, EC 2.10.1.1). Catalysed by molybdopterin molybdotransferase: G4Q83_08165.

[Further reactions]
  GTP => 2,5-Diamino-6-(5-phospho-D-ribosylamino)pyrimidin-4(3H)-one. GTP + 4 H2O <=> Formate + 2,5-Diamino-6-(5-phospho-D-ribosylamino)pyrimidin-4(3H)-one + 2 Orthophosphate (R00425, EC 3.5.4.25). Catalysed by GTP cyclohydrolase II: ribA (G4Q83_20410); 3,4-dihydroxy 2-butanone 4-phosphate synthase / GTP cyclohydrolase II: ribB (G4Q83_13980).
  7,8-Dihydroneopterin 3'-triphosphate => 6-Pyruvoyltetrahydropterin. 7,8-Dihydroneopterin 3'-triphosphate <=> 6-Pyruvoyltetrahydropterin + Triphosphate (R04286, EC 4.2.3.12). Catalysed by 6-pyruvoyltetrahydropterin/6-carboxytetrahydropterin synthase: queD.
  7,8-Dihydroneopterin => 7,8-Dihydroxanthopterin. 7,8-Dihydroneopterin + Oxygen <=> 7,8-Dihydroxanthopterin + Formate + Glycolaldehyde (R11037, EC 1.13.11.81). Catalysed by 7,8-dihydroneopterin aldolase/epimerase/oxygenase: folB.
  7,8-Dihydroneopterin <=> 7,8-Dihydromonapterin (R11073, EC 5.1.99.8). Catalysed by 7,8-dihydroneopterin aldolase/epimerase/oxygenase: folB.
  Dihydrofolate <=> Folate. Dihydrofolate + NAD+ <=> Folate + NADH + H+ (R02235, EC 1.5.1.3). Catalysed by dihydrofolate reductase: G4Q83_21940.
  Folate => Tetrahydrofolate. Tetrahydrofolate + 2 NAD+ <=> Folate + 2 NADH + 2 H+ (R00937, EC 1.5.1.3). Catalysed by dihydrofolate reductase: G4Q83_21940.
  Tetrahydrofolate <=> THF-L-glutamate. ATP + Tetrahydrofolate + L-Glutamate <=> ADP + Orthophosphate + THF-L-glutamate (R00942, EC 6.3.2.17). Catalysed by dihydrofolate synthase / folylpolyglutamate synthase: folC.
  Folate => Tetrahydrofolate. Tetrahydrofolate + 2 NADP+ <=> Folate + 2 NADPH + 2 H+ (R00940, EC 1.5.1.3). Catalysed by dihydrofolate reductase: G4Q83_21940.
  Dihydrofolate <=> Folate. Dihydrofolate + NADP+ <=> Folate + NADPH + H+ (R02236, EC 1.5.1.3). Catalysed by dihydrofolate reductase: G4Q83_21940.
  Tetrahydrobiopterin => 4a-Hydroxytetrahydrobiopterin. L-Phenylalanine + Tetrahydrobiopterin + Oxygen <=> L-Tyrosine + 4a-Hydroxytetrahydrobiopterin (R07211, EC 1.14.16.1). Catalysed by phenylalanine-4-hydroxylase: G4Q83_18485.
  4a-Hydroxytetrahydrobiopterin => Dihydrobiopterin. 4a-Hydroxytetrahydrobiopterin <=> Dihydrobiopterin + H2O (R04734, EC 4.2.1.96). Catalysed by 4a-hydroxytetrahydrobiopterin dehydratase: G4Q83_08350.
  7,8-Dihydrobiopterin => Tetrahydrobiopterin. Tetrahydrobiopterin + NADP+ <=> 7,8-Dihydrobiopterin + NADPH + H+ (R11765, EC 1.5.1.3, 1.5.1.33). Catalysed by dihydrofolate reductase: G4Q83_21940; pteridine reductase: G4Q83_19325.
  Molybdoenzyme molybdenum cofactor => Guanylyl molybdenum cofactor. Molybdoenzyme molybdenum cofactor + GTP <=> Guanylyl molybdenum cofactor + Diphosphate (R11581, EC 2.7.7.77). Catalysed by molybdenum cofactor guanylyltransferase: G4Q83_08170.
  Molybdoenzyme molybdenum cofactor => Cytidylyl molybdenum cofactor. Molybdoenzyme molybdenum cofactor + CTP <=> Cytidylyl molybdenum cofactor + Diphosphate (R11582, EC 2.7.7.76). Catalysed by molybdenum cofactor cytidylyltransferase: G4Q83_02365.
  Biopterin => Tetrahydrobiopterin. Tetrahydrobiopterin + 2 NADP+ <=> Biopterin + 2 NADPH + 2 H+ (R01812, EC 1.5.1.33). Catalysed by pteridine reductase: G4Q83_19325.
  Biopterin => 7,8-Dihydrobiopterin. 7,8-Dihydrobiopterin + NADP+ <=> Biopterin + NADPH + H+ (R12644, EC 1.5.1.33). Catalysed by pteridine reductase: G4Q83_19325.
  Chorismate => 4-Amino-4-deoxychorismate. Chorismate + 2 L-Glutamine + H2O <=> 4-Amino-4-deoxychorismate + 2 L-Glutamate + Ammonia (R12939, EC 2.6.1.123). Catalysed by 4-amino-4-deoxychorismate synthase (2-amino-4-deoxychorismate-forming) component I: G4Q83_11020.
  THF-polyglutamate <=> THF-polyglutamate. ATP + THF-polyglutamate(n) + L-Glutamate <=> ADP + Orthophosphate + THF-polyglutamate(n+1) (R04241, EC 6.3.2.17). Catalysed by dihydrofolate synthase / folylpolyglutamate synthase: folC.

[Modules complete in this genome]
  Tetrahydrofolate biosynthesis, GTP => THF (M00126)
  Molybdenum cofactor biosynthesis, GTP => molybdenum cofactor (M00880)
  PreQ1 biosynthesis, GTP => 7-Aminomethyl-7-deazaguanine (M00988)
